L-valine biosynthesis in Streptomonospora nanhaiensis

Class: Amino-acid biosynthesis. Proteins placed by automatic annotation (unreviewed entries).

Sub-pathway: L-valine from pyruvate
Step 1 of 4: acetolactate synthase (EC 2.2.1.6). Genes: HNR12_002035 (A0A853BJS0), HNR12_002034 (A0A853BM60)
  2 pyruvate + H(+) = (2S)-2-acetolactate + CO2 [RHEA:25249]
Step 2 of 4: ketol-acid reductoisomerase (NADP(+)) (EC 1.1.1.86); ketol-acid reductoisomerase [NAD(P)(+)] (EC 1.1.1.383). Genes: ilvC (HNR12_002033, A0A853BME3)
  (2R)-2,3-dihydroxy-3-methylbutanoate + NADP(+) = (2S)-2-acetolactate + NADPH + H(+) [RHEA:22068]
  (2R,3R)-2,3-dihydroxy-3-methylpentanoate + NADP(+) = (S)-2-ethyl-2-hydroxy-3-oxobutanoate + NADPH + H(+) [RHEA:13493]
Step 3 of 4: dihydroxy-acid dehydratase (EC 4.2.1.9). Genes: ilvD (HNR12_004735, A0A853BSW1)
  (2R,3R)-2,3-dihydroxy-3-methylpentanoate = (S)-3-methyl-2-oxopentanoate + H2O [RHEA:27694]
  (2R)-2,3-dihydroxy-3-methylbutanoate = 3-methyl-2-oxobutanoate + H2O [RHEA:24809]
Step 4 of 4: branched-chain-amino-acid transaminase (EC 2.6.1.42). Genes: HNR12_002029 (A0A853BMP5)
  L-leucine + 2-oxoglutarate = 4-methyl-2-oxopentanoate + L-glutamate [RHEA:18321]
  L-isoleucine + 2-oxoglutarate = (S)-3-methyl-2-oxopentanoate + L-glutamate [RHEA:24801]
  L-valine + 2-oxoglutarate = 3-methyl-2-oxobutanoate + L-glutamate [RHEA:24813]
